Target: NP+001103381
Organism: Rattus norvegicus (translated from human by orthology)
Identifier: NP_001103381

Regulation collected from pathway and interaction resources:
1. Phosphorylation at Ser431 by Chek1 [HPRD, PhosphoSite]